N-acetylmuramate degradation in Actinomadura luteofluorescens

Class: Amino-sugar metabolism. Proteins placed by automatic annotation (unreviewed entries).

Member: N-acetylmuramic acid 6-phosphate etherase (EC 4.2.1.126). Genes: murQ (BJY14_005482, A0A7Y9EKS2)
  N-acetyl-D-muramate 6-phosphate + H2O = N-acetyl-D-glucosamine 6-phosphate + (R)-lactate [RHEA:26410]
